# RNA processing > organelle machinery > RNA modification > C-to-U RNA editing > PPR-type RNA editing factor activities > RNA editing factor (OTP81)

Organism: Oryza alta
Source: MapMan bin assignment (PLAZA 5.0)

Genes assigned to this bin (1):
- GWHGAZTO040988

Identifier: 16.11.3.3.4.48
Parent bin: RNA processing > organelle machinery > RNA modification > C-to-U RNA editing > PPR-type RNA editing factor activities
